Glycerol degradation via glycerol kinase pathway in Paracoccus haematequi

Class: Polyol metabolism. Proteins placed by automatic annotation (unreviewed entries).

Sub-pathway: sn-glycerol 3-phosphate from glycerol
Step 1 of 1: glycerol kinase (EC 2.7.1.30). Genes: glpK (PARHAE_01406, A0A3S4CI71)
  glycerol + ATP = sn-glycerol 3-phosphate + ADP + H(+) [RHEA:21644]
